# Secondary metabolism > terpenoids > carotenoid biosynthesis > xanthophylls > zeaxanthin epoxidase (ZEP)

Organism: Eragrostis curvula
Source: MapMan bin assignment (PLAZA 5.0)

Genes assigned to this bin (1):
- EJB05_37777

Identifier: 9.1.6.2.3
Parent bin: Secondary metabolism > terpenoids > carotenoid biosynthesis > xanthophylls
